Organism: Allobosea lathyri. Proteins placed by automatic annotation (unreviewed entries).

Sub-pathway: (R)-pantoate from 3-methyl-2-oxobutanoate
Step 1 of 2: 3-methyl-2-oxobutanoate hydroxymethyltransferase (EC 2.1.2.11). Genes: panB (SAMN04488115_11371, A0A1H6D016)
  (6R)-5,10-methylene-5,6,7,8-tetrahydrofolate + 3-methyl-2-oxobutanoate + H2O = 2-dehydropantoate + (6S)-5,6,7,8-tetrahydrofolate [RHEA:11824]
Step 2 of 2: 2-dehydropantoate 2-reductase (EC 1.1.1.169). Genes: SAMN04488115_101186 (A0A1H5S986), SAMN04488115_105102 (A0A1H5ZZT8), SAMN04488115_11717 (A0A1H6D7U7)
  (R)-pantoate + NADP(+) = 2-dehydropantoate + NADPH + H(+) [RHEA:16233]

Sub-pathway: (R)-pantothenate from (R)-pantoate and beta-alanine
Step 1 of 1: pantoate--beta-alanine ligase (AMP-forming) (EC 6.3.2.1). Genes: panC (SAMN04488115_11571, A0A1H6D5K3)
  (R)-pantoate + beta-alanine + ATP = (R)-pantothenate + AMP + diphosphate + H(+) [RHEA:10912]

Pathway: (R)-pantothenate biosynthesis (cofactor biosynthesis) in Allobosea lathyri.
